EMBL GEMs Turicella otitidis ATCC 51513: Cofactor and Prosthetic Group Biosynthesis
Organism: Turicella otitidis ATCC 51513
92 reactions and 74 genes.
The model file names no subsystems; reactions are grouped by the subsystem or pathway that their identifiers have in BiGG, VMH, KEGG or MetaCyc, so a group may be only a fragment of its pathway.

1. 4-aminobenzoate synthase, EC 4.1.3.38
   4-amino-4-deoxychorismate → 4-Aminobenzoate + H+ + Pyruvate  (cytosol)
   Genes: WP_004600647.1 or WP_004601381.1

2. Dihydropteroate synthase, EC 2.5.1.15
   4-Aminobenzoate + 6-hydroxymethyl-dihydropterin pyrophosphate → Dihydropteroate + Diphosphate  (cytosol)
   Genes: WP_004601234.1

3. Dihydrofolate synthase, EC 6.3.2.17
   ATP + Dihydropteroate + L-Glutamate → ADP + 7,8-Dihydrofolate + H+ + Phosphate  (cytosol)
   Genes: WP_004600389.1

4. Dihydrofolate reductase, EC 1.5.1.3
   7,8-Dihydrofolate + H+ + NADPH ⇌ NADP+ + 5,6,7,8-Tetrahydrofolate  (cytosol)
   Genes: WP_004600953.1

5. 1-deoxy-D-xylulose 5-phosphate synthase, EC 2.2.1.7
   Glyceraldehyde 3-phosphate + H+ + Pyruvate → CO2 + 1-deoxy-D-xylulose 5-phosphate  (cytosol)
   Genes: WP_004599918.1

6. 1-deoxy-D-xylulose reductoisomerase, EC 1.1.1.267
   1-deoxy-D-xylulose 5-phosphate + H+ + NADPH → 2-C-methyl-D-erythritol 4-phosphate + NADP+  (cytosol)
   Genes: WP_004600008.1

7. 2-C-methyl-D-erythritol 4-phosphate cytidylyltransferase, EC 2.7.7.60
   2-C-methyl-D-erythritol 4-phosphate + CTP + H+ → 4-(cytidine 5'-diphospho)-2-C-methyl-D-erythritol + Diphosphate  (cytosol)
   Genes: WP_004601206.1

8. 4-(cytidine 5'-diphospho)-2-C-methyl-D-erythritol kinase, EC 2.7.1.148
   4-(cytidine 5'-diphospho)-2-C-methyl-D-erythritol + ATP → 2-phospho-4-(cytidine 5'-diphospho)-2-C-methyl-D-erythritol + ADP + H+  (cytosol)
   Genes: WP_004600300.1

9. 2-C-methyl-D-erythritol 2,4-cyclodiphosphate synthase, EC 4.6.1.12
   2-phospho-4-(cytidine 5'-diphospho)-2-C-methyl-D-erythritol → 2-C-methyl-D-erythritol 2,4-cyclodiphosphate + CMP  (cytosol)
   Genes: WP_004601205.1

10. 2C-methyl-D-erythritol 2,4 cyclodiphosphate dehydratase
   2-C-methyl-D-erythritol 2,4-cyclodiphosphate + NADH → 1-hydroxy-2-methyl-2-(E)-butenyl 4-diphosphate + H2O + NAD+  (cytosol)
   Genes: WP_004600006.1

11. 1-hydroxy-2-methyl-2-(E)-butenyl 4-diphosphate reductase (dmpp), EC 1.17.1.2
   H+ + 1-hydroxy-2-methyl-2-(E)-butenyl 4-diphosphate + NADH → Dimethylallyl diphosphate + H2O + NAD+  (cytosol)
   Genes: WP_004600226.1 or WP_004600694.1

12. Dimethylallyltranstransferase, EC 2.5.1.1
   Dimethylallyl diphosphate + Isopentenyl diphosphate → Geranyl diphosphate + Diphosphate  (cytosol)
   Genes: WP_004600158.1 or WP_004601472.1

13. Geranyltranstransferase, EC 2.5.1.10
   Geranyl diphosphate + Isopentenyl diphosphate → Farnesyl diphosphate + Diphosphate  (cytosol)
   Genes: WP_004600158.1 or WP_004600241.1 or WP_004601472.1

14. Octaprenyl pyrophosphate synthase, EC 2.5.1.90
   Farnesyl diphosphate + 5 Isopentenyl diphosphate → All-trans-Octaprenyl diphosphate + 5 Diphosphate  (cytosol)
   Genes: WP_004601472.1

15. 1,4-dihydroxy-2-naphthoate octaprenyltransferase
   1,4-Dihydroxy-2-naphthoate + All-trans-Octaprenyl diphosphate → 2-Demethylmenaquinone 8 + CO2 + H+ + Diphosphate  (cytosol)
   Genes: WP_004601479.1

16. S-adenosylmethione:2-demethylmenaquinone methyltransferase
   2-Demethylmenaquinone 8 + S-Adenosyl-L-methionine → S-Adenosyl-L-homocysteine + H+ + Menaquinone 8  (cytosol)

17. 1-hydroxy-2-methyl-2-(E)-butenyl 4-diphosphate reductase (ipdp), EC 1.17.1.2
   H+ + 1-hydroxy-2-methyl-2-(E)-butenyl 4-diphosphate + NADH → H2O + Isopentenyl diphosphate + NAD+  (cytosol)
   Genes: WP_004600226.1 or WP_004600694.1

18. Thiazole phosphate synthesis
   ATP + L-Cysteine + 1-deoxy-D-xylulose 5-phosphate + L-Tyrosine → 4-Methyl-5-(2-phosphoethyl)-thiazole + L-Alanine + AMP + CO2 + H+ + H2O + Diphosphate + 4-Hydroxy-benzyl alcohol  (cytosol)
   Genes: WP_004600028.1 or WP_004600030.1

19. Thiamine-phosphate diphosphorylase, EC 2.5.1.3
   2-Methyl-4-amino-5-hydroxymethylpyrimidine diphosphate + 4-Methyl-5-(2-phosphoethyl)-thiazole + H+ → Diphosphate + Thiamin monophosphate  (cytosol)
   Genes: WP_004600027.1

20. Thiamine-phosphate kinase, EC 2.7.4.16
   ATP + Thiamin monophosphate → ADP + Thiamine diphosphate  (cytosol)
   Genes: WP_004600706.1

21. 2-oxoglutarate decarboxylase, EC 4.1.1.71
   2-Oxoglutarate + H+ + Thiamine diphosphate → CO2 + Succinate semialdehyde-thiamin diphosphate anion  (cytosol)
   Genes: WP_004601475.1

22. 2-succinyl-6-hydroxy-2,4-cyclohexadiene 1-carboxylate synthase
   Isochorismate + Succinate semialdehyde-thiamin diphosphate anion → 2-Succinyl-6-hydroxy-2,4-cyclohexadiene-1-carboxylate + Pyruvate + Thiamine diphosphate  (cytosol)
   Genes: WP_004601475.1

23. O-succinylbenzoate-CoA synthase, EC 4.2.1.113
   2-Succinyl-6-hydroxy-2,4-cyclohexadiene-1-carboxylate → H2O + O-Succinylbenzoate  (cytosol)
   Genes: WP_004601476.1

24. O-succinylbenzoate-CoA ligase, EC 6.2.1.26
   ATP + CoA + O-Succinylbenzoate → AMP + Diphosphate + O-Succinylbenzoyl-CoA  (cytosol)
   Genes: WP_004601478.1

25. Naphthoate synthase, EC 4.1.3.36
   O-Succinylbenzoyl-CoA → CoA + 1,4-Dihydroxy-2-naphthoate  (cytosol)
   Genes: WP_004601477.1

26. Thiamin pyrophosphatase, EC 3.6.1.15
   H2O + Thiamine diphosphate → H+ + Phosphate + Thiamin monophosphate  (cytosol)
   Genes: WP_004601697.1

27. 4-amino-2-methyl-5-phosphomethylpyrimidine synthetase
   5-amino-1-(5-phospho-D-ribosyl)imidazole + H2O → 4-Amino-2-methyl-5-phosphomethylpyrimidine + 2 Formate + 4 H+  (cytosol)
   Genes: WP_004600026.1

28. Phosphomethylpyrimidine kinase, EC 2.7.4.7
   4-Amino-2-methyl-5-phosphomethylpyrimidine + ATP → 2-Methyl-4-amino-5-hydroxymethylpyrimidine diphosphate + ADP  (cytosol)
   Genes: WP_004600906.1 or WP_004601616.1

29. 2-Methyl-4-amino-5-hydroxymethylpyrimidine diphosphatase
   2-Methyl-4-amino-5-hydroxymethylpyrimidine diphosphate + H2O → 4-Amino-2-methyl-5-phosphomethylpyrimidine + H+ + Phosphate  (cytosol)
   Genes: WP_004601343.1 or WP_004601697.1

30. 4-amino-2-methyl-5-phosphomethylpyrimidine synthetase
   5-amino-1-(5-phospho-D-ribosyl)imidazole + H2O + NAD+ → 4-Amino-2-methyl-5-phosphomethylpyrimidine + 2 Formate + 3 H+ + NADH  (cytosol)
   Genes: WP_004600026.1

31. L-aspartate oxidase, EC 1.4.3.16
   L-Aspartate + O2 → H+ + Hydrogen peroxide + Iminoaspartate  (cytosol)

32. Quinolinate synthase, EC 2.5.1.72
   Dihydroxyacetone phosphate + Iminoaspartate → 2 H2O + Phosphate + Quinolinate  (cytosol)
   Genes: WP_004600738.1

33. Nicotinate-nucleotide diphosphorylase (carboxylating), EC 2.4.2.19
   2 H+ + 5-Phospho-alpha-D-ribose 1-diphosphate + Quinolinate → CO2 + Nicotinate D-ribonucleotide + Diphosphate  (cytosol)
   Genes: WP_004601626.1

34. Biotin synthase (ala-L producing)
   L-Cysteine + Dethiobiotin → L-Alanine + Biotin + 2 H+  (cytosol)
   Genes: WP_004600282.1

35. Biotin synthase, EC 2.8.1.6
   Dethiobiotin + 2 Sulfur ⇌ Biotin + Hydrogen sulfide  (cytosol)
   Genes: WP_004600282.1

36. 3,4-Dihydroxy-2-butanone-4-phosphate synthase, EC 4.1.99.12
   D-Ribulose 5-phosphate → 3,4-dihydroxy-2-butanone 4-phosphate + Formate + H+  (cytosol)

37. Riboflavin synthase, EC 2.5.1.78
   4-(1-D-Ribitylamino)-5-aminouracil + 3,4-dihydroxy-2-butanone 4-phosphate → 6,7-Dimethyl-8-(1-D-ribityl)lumazine + 2 H2O + Phosphate  (cytosol)
   Genes: WP_004600606.1 and WP_004600608.1

38. Riboflavin synthase, EC 2.5.1.9
   2 6,7-Dimethyl-8-(1-D-ribityl)lumazine → 4-(1-D-Ribitylamino)-5-aminouracil + Riboflavin  (cytosol)
   Genes: WP_004600606.1 and WP_004600608.1

39. Riboflavin kinase, EC 2.7.1.26
   ATP + Riboflavin → ADP + FMN + H+  (cytosol)
   Genes: WP_004599985.1 or WP_038075665.1

40. FMN adenylyltransferase, EC 2.7.7.2
   ATP + FMN + H+ → FAD + Diphosphate  (cytosol)
   Genes: WP_004599985.1

41. FMN reductase, EC 1.5.1.42
   FMN + H+ + NADH → Reduced FMN + NAD+  (cytosol)
   Genes: WP_004600357.1

42. GDP diphosphokinase, EC 2.7.6.5
   ATP + GDP → AMP + H+ + Guanosine 3',5'-bis(diphosphate)  (cytosol)

43. Guanosine-3',5'-bis(diphosphate) 3'-diphosphatase, EC 3.1.7.2
   H2O + Guanosine 3',5'-bis(diphosphate) → GDP + Diphosphate  (cytosol)
   Genes: WP_081586425.1

44. Glutathione oxidoreductase, EC 1.8.1.7
   Oxidized glutathione + H+ + NADPH ⇌ 2 Reduced glutathione + NADP+  (cytosol)
   Genes: WP_004600004.1

45. GTP cyclohydrolase I, EC 3.5.4.16
   GTP + H2O → 2-Amino-4-hydroxy-6-(erythro-1,2,3-trihydroxypropyl)dihydropteridine triphosphate + Formate + H+  (cytosol)
   Genes: WP_004601235.1

46. Dihydroneopterin triphosphate pyrophosphatase, EC 3.6.1.67
   2-Amino-4-hydroxy-6-(erythro-1,2,3-trihydroxypropyl)dihydropteridine triphosphate + H2O → Dihydroneopterin monophosphate + H+ + Diphosphate  (cytosol)
   Genes: WP_004601015.1

47. Dihydroneopterin monophosphate dephosphorylase, EC 3.6.1.-
   Dihydroneopterin monophosphate + H2O → Dihydroneopterin + Phosphate  (cytosol)
   Genes: WP_004601015.1 or WP_082245178.1

48. Dihydroneopterin aldolase reversible, EC 4.1.2.25
   Dihydroneopterin ⇌ 6-hydroxymethyl dihydropterin + Glycolaldehyde  (cytosol)
   Genes: WP_004601233.1

49. 6-hydroxymethyl-dihydropterin pyrophosphokinase, EC 2.7.6.3
   6-hydroxymethyl dihydropterin + ATP → 6-hydroxymethyl-dihydropterin pyrophosphate + AMP + H+  (cytosol)

50. GTP cyclohydrolase II (25drapp), EC 3.5.4.25
   GTP + 3 H2O → 2,5-Diamino-6-(ribosylamino)-4-(3H)-pyrimidinone 5'-phosphate + Formate + 2 H+ + Diphosphate  (cytosol)

51. Diaminohydroxyphosphoribosylaminopryrimidine deaminase (25drapp), EC 3.5.4.26
   2,5-Diamino-6-(ribosylamino)-4-(3H)-pyrimidinone 5'-phosphate + H+ + H2O → 5-Amino-6-(5'-phosphoribosylamino)uracil + Ammonium  (cytosol)
   Genes: WP_004600609.1

52. 5-amino-6-(5-phosphoribosylamino)uracil reductase, EC 1.1.1.193
   5-Amino-6-(5'-phosphoribosylamino)uracil + H+ + NADPH → 5-Amino-6-(5'-phosphoribitylamino)uracil + NADP+  (cytosol)

53. Pyrimidine phosphatase, EC 3.1.3.-
   5-Amino-6-(5'-phosphoribitylamino)uracil + H2O → 4-(1-D-Ribitylamino)-5-aminouracil + Phosphate  (cytosol)

54. GTP diphosphokinase, EC 2.7.6.5
   ATP + GTP → AMP + Guanosine 3'-diphosphate 5'-triphosphate + H+  (cytosol)
   Genes: WP_004601835.1

55. Guanosine 3'-diphosphate 5'-triphosphate 3'-diphosphatase, EC 3.1.7.2
   Guanosine 3'-diphosphate 5'-triphosphate + H2O → GTP + Diphosphate  (cytosol)
   Genes: WP_081586425.1

56. Hydroxymethylpyrimidine kinase (ATP), EC 2.7.1.49
   4-Amino-5-hydroxymethyl-2-methylpyrimidine + ATP → 4-Amino-2-methyl-5-phosphomethylpyrimidine + ADP + H+  (cytosol)
   Genes: WP_004600332.1 or WP_004600906.1 or WP_004601616.1

57. Isochorismate synthase, EC 5.4.4.2
   Chorismate ⇌ Isochorismate  (cytosol)
   Genes: WP_004600721.1

58. 3-methyl-2-oxobutanoate hydroxymethyltransferase, EC 2.1.2.11
   3-Methyl-2-oxobutanoate + H2O + 5,10-Methylenetetrahydrofolate → 2-Dehydropantoate + 5,6,7,8-Tetrahydrofolate  (cytosol)
   Genes: WP_004600514.1

59. 2-dehydropantoate 2-reductase, EC 1.1.1.169
   2-Dehydropantoate + H+ + NADPH → NADP+ + (R)-Pantoate  (cytosol)

60. Pantothenate synthase, EC 6.3.2.1
   Beta-Alanine + ATP + (R)-Pantoate → AMP + H+ + (R)-Pantothenate + Diphosphate  (cytosol)
   Genes: WP_004600515.1

61. Pantothenate kinase, EC 2.7.1.33
   ATP + (R)-Pantothenate → D-4'-Phosphopantothenate + ADP + H+  (cytosol)
   Genes: WP_004600239.1

62. Phosphopantothenate-cysteine ligase, EC 6.3.2.5
   D-4'-Phosphopantothenate + CTP + L-Cysteine → N-((R)-4-Phosphopantothenoyl)-L-cysteine + CMP + H+ + Diphosphate  (cytosol)
   Genes: WP_004600625.1

63. Phosphopantothenoylcysteine decarboxylase, EC 4.1.1.36
   N-((R)-4-Phosphopantothenoyl)-L-cysteine + H+ → CO2 + Pantetheine 4'-phosphate  (cytosol)
   Genes: WP_004600625.1

64. Pantetheine-phosphate adenylyltransferase, EC 2.7.7.3
   ATP + H+ + Pantetheine 4'-phosphate → Dephospho-CoA + Diphosphate  (cytosol)
   Genes: WP_004600701.1

65. Dephospho-CoA kinase, EC 2.7.1.24
   ATP + Dephospho-CoA → ADP + CoA + H+  (cytosol)
   Genes: WP_004600685.1

66. NAD diphosphatase, EC 3.6.1.9
   H2O + NAD+ → AMP + 2 H+ + NMN  (cytosol)
   Genes: WP_004600771.1 or WP_004601009.1

67. NMN nucleosidase, EC 3.2.2.14
   H2O + NMN → H+ + Nicotinamide + Alpha-D-Ribose 5-phosphate  (cytosol)

68. Nicotinamidase, EC 3.5.1.19
   H2O + Nicotinamide → Nicotinate + Ammonium  (cytosol)
   Genes: WP_004600438.1

69. Nicotinic acid mononucleotide pyrophosphorylase, EC 6.3.4.21
   ATP + H2O + Nicotinate + 5-Phospho-alpha-D-ribose 1-diphosphate → ADP + Nicotinate D-ribonucleotide + Phosphate + Diphosphate  (cytosol)
   Genes: WP_004600456.1

70. NAD kinase, EC 2.7.1.23
   ATP + NAD+ → ADP + H+ + NADP+  (cytosol)
   Genes: WP_004600476.1

71. NAD synthase (nh3), EC 6.3.1.5
   ATP + Deamino-NAD+ + Ammonium → AMP + H+ + NAD+ + Diphosphate  (cytosol)
   Genes: WP_004600466.1 or WP_004600776.1

72. Ribosylnicotinamide kinase, EC 2.7.1.22
   ATP + N Ribosylnicotinamide C11H15N2O5 → ADP + H+ + NMN  (cytosol)
   Genes: WP_004601619.1

73. Coproporphyrinogen oxidase (O2 required), EC 1.3.3.3
   Coproporphyrinogen III + 2 H+ + O2 → 2 CO2 + 2 H2O + Protoporphyrinogen IX  (cytosol)
   Genes: WP_004600341.1

74. Protoporphyrinogen oxidase (aerobic), EC 1.3.3.4
   1.5 O2 + Protoporphyrinogen IX → 3 H2O + Protoporphyrin  (cytosol)
   Genes: WP_004600807.1 or WP_004601494.1

75. Ferrochelatase, EC 4.99.1.1
   Fe2+ + Protoporphyrin → 2 H+ + Protoheme  (cytosol)
   Genes: WP_004600567.1

76. Glutamate-1-semialdehyde aminotransferase, EC 5.4.3.8
   L-Glutamate 1-semialdehyde ⇌ 5-Amino-4-oxopentanoate  (cytosol)
   Genes: WP_004601493.1

77. Porphobilinogen synthase, EC 4.2.1.24
   2 5-Amino-4-oxopentanoate → H+ + 2 H2O + Porphobilinogen  (cytosol)
   Genes: WP_004601499.1

78. Hydroxymethylbilane synthase, EC 4.3.1.8
   H2O + 4 Porphobilinogen → Hydroxymethylbilane + 4 Ammonium  (cytosol)
   Genes: WP_004601502.1

79. Uroporphyrinogen-III synthase, EC 4.2.1.75
   Hydroxymethylbilane → H2O + Uroporphyrinogen III  (cytosol)
   Genes: WP_004602007.1

80. Uroporphyrinogen methyltransferase, EC 2.1.1.107
   2 S-Adenosyl-L-methionine + Uroporphyrinogen III → 2 S-Adenosyl-L-homocysteine + Dihydrosirohydrochlorin + H+  (cytosol)
   Genes: WP_004600001.1

81. Sirohydrochlorin dehydrogenase (NAD), EC 1.3.1.76
   Dihydrosirohydrochlorin + NAD+ → H+ + NADH + Sirohydrochlorin  (cytosol)
   Genes: WP_004600001.1

82. Sirohydrochlorin ferrochelatase, EC 4.99.1.4
   Fe2+ + Sirohydrochlorin → 3 H+ + Siroheme  (cytosol)
   Genes: WP_004600001.1

83. SHCHD3
   Dihydrosirohydrochlorin + NAD+ → H+ + NADH + Sirohydrochlorin 2  (cytosol)
   Genes: WP_004600001.1

84. Uroporphyrinogen decarboxylase (uroporphyrinogen III), EC 4.1.1.37
   4 H+ + Uroporphyrinogen III → 4 CO2 + Coproporphyrinogen III  (cytosol)
   Genes: WP_004601495.1

85. Glutamyl-tRNA reductase, EC 1.2.1.70
   L-Glutamyl-tRNA(Glu) + H+ + NADPH → L-Glutamate 1-semialdehyde + NADP+ + TRNA (Glu)  (cytosol)
   Genes: WP_004601503.1

86. Glutamyl-tRNA synthetase, EC 6.1.1.24
   ATP + L-Glutamate + TRNA (Glu) → AMP + L-Glutamyl-tRNA(Glu) + Diphosphate  (cytosol)
   Genes: WP_004601551.1

87. Hypothetical enyme, EC 3.1.3.74
   H2O + Pyridoxamine 5'-phosphate → Phosphate + Pyridoxamine  (cytosol)

88. Pyridoxamine kinase, EC 2.7.1.35
   ATP + Pyridoxamine → ADP + H+ + Pyridoxamine 5'-phosphate  (cytosol)
   Genes: WP_004600332.1

89. Pyridoxine 5-phosphate phosphatase, EC 3.1.3.74
   H2O + Pyridoxine 5'-phosphate → Phosphate + Pyridoxine  (cytosol)
   Genes: WP_004600332.1

90. Pyridoxine kinase, EC 2.7.1.35
   ATP + Pyridoxine → ADP + H+ + Pyridoxine 5'-phosphate  (cytosol)
   Genes: WP_004600332.1

91. Pyridoxal kinase, EC 2.7.1.35
   ATP + Pyridoxal → ADP + H+ + Pyridoxal 5'-phosphate  (cytosol)
   Genes: WP_004600332.1

92. Pyridoxal 5-phosphate phosphatase, EC 3.1.3.74
   H2O + Pyridoxal 5'-phosphate → Phosphate + Pyridoxal  (cytosol)
   Genes: WP_004600332.1 or WP_004601343.1